Pyridoxine 5'-phosphate biosynthesis in Parahaemophilus pittmaniae

Class: Cofactor biosynthesis. Proteins placed by automatic annotation (unreviewed entries).

Sub-pathway: pyridoxine 5'-phosphate from D-erythrose 4-phosphate
Step 3 of 5: phosphoserine transaminase (EC 2.6.1.52). Genes: serC (NCTC13335_02065, A0A377J0V7)
  4-(phosphooxy)-L-threonine + 2-oxoglutarate = (R)-3-hydroxy-2-oxo-4-phosphooxybutanoate + L-glutamate [RHEA:16573]
  O-phospho-L-serine + 2-oxoglutarate = 3-phosphooxypyruvate + L-glutamate [RHEA:14329]
